Organism: Zea mays NC350
Source: MaizeGDB_E2P2_NC350 E2P2 pathway table (computationally predicted pathway/genome database)

Reactions in order:
1. starch + n ATP + n H2O => a 6-phosphogluco-amylopectin + n AMP + n phosphate (EC 2.7.9.4)
   enzyme: alpha-glucan, water dikinase, encoded by Zm00036ab287010
2. a 6-phosphogluco-amylopectin + n ATP + n H2O => a 6-phosphogluco-3-phosphogluco-amylopectin + n AMP + n phosphate (EC 2.7.9.5)
   enzyme: phosphoglucan, water dikinase, encoded by Zm00036ab422110
3. a 6-phosphogluco-3-phosphogluco-amylopectin + n H2O => an exposed unphosphorylated, unbranched malto-oligosaccharide tail on amylopectin + n phosphate (EC 3.1.3)
   no enzyme is linked to this step in the database
4. a 6-phosphogluco-amylopectin + n H2O => an exposed unphosphorylated, unbranched malto-oligosaccharide tail on amylopectin + n phosphate (EC 3.1.3)
   no enzyme is linked to this step in the database
   follows step 1
5. an exposed unphosphorylated, unbranched malto-oligosaccharide tail on amylopectin + n H2O => maltose + an exposed unphosphorylated, (α-1,6)-branched malto-oligosaccharide tail on amylopectin (EC 3.2.1.2)
   no enzyme is linked to this step in the database
   follows step 3
6. an exposed unphosphorylated, (α-1,6)-branched malto-oligosaccharide tail on amylopectin + n H2O => amylopectin + n linear malto-oligosaccharide (EC 3.2.1.68)
   enzyme: isoamylase, encoded by Zm00036ab069010, Zm00036ab104200, Zm00036ab180070, Zm00036ab186120, Zm00036ab243670, Zm00036ab296340, Zm00036ab325560, Zm00036ab427770
   follows step 7
7. a linear malto-oligosaccharide + H2O => a linear malto-oligosaccharide + maltose (EC 3.2.1.2)
   no enzyme is linked to this step in the database
8. a glucan + maltotriose <=> a glucan + D-glucopyranose (EC 2.4.1.25)
   enzyme: 4-alpha-glucanotransferase, encoded by Zm00036ab338390, Zm00036ab340190
9. an exposed unphosphorylated, unbranched malto-oligosaccharide tail on amylopectin + n H2O => amylopectin + maltose (EC 3.2.1.2)
   enzyme: beta-amylase, encoded by Zm00036ab003850, Zm00036ab017510, Zm00036ab024260, Zm00036ab035190, Zm00036ab076700, Zm00036ab109890, Zm00036ab121850, Zm00036ab126930, Zm00036ab214440, Zm00036ab227590, Zm00036ab317260, Zm00036ab333520, Zm00036ab340270, Zm00036ab349840, Zm00036ab401320, Zm00036ab405430
   follows step 3, 4

Genes (28): Zm00036ab287010, Zm00036ab422110, Zm00036ab069010, Zm00036ab104200, Zm00036ab180070, Zm00036ab186120, Zm00036ab243670, Zm00036ab296340, Zm00036ab325560, Zm00036ab427770, Zm00036ab338390, Zm00036ab340190, Zm00036ab003850, Zm00036ab017510, Zm00036ab024260, Zm00036ab035190, Zm00036ab076700, Zm00036ab109890, Zm00036ab121850, Zm00036ab126930, Zm00036ab214440, Zm00036ab227590, Zm00036ab317260, Zm00036ab333520, Zm00036ab340270, Zm00036ab349840, Zm00036ab401320, Zm00036ab405430

This is the pathway starch degradation II

Identifier: PWY-6724
Synonyms: starch mobilization in chloroplast stroma; transitory starch degradation in chloroplast stroma; starch degradation in chloroplast stroma
Pathway class: Starch Degradation
Linked pathways: starch -> starch biosynthesis; D-GLUCOSE -> to cytosol -> sucrose biosynthesis I (from photosynthesis)
Evidence in the reference record: computational, experimental
References: PMID 12508068, 10907795, 15286293, 20443193, 11468361, 9750347, 9761796, 11359613, 12508060, 10652124, 20192737, 17631522, 20018599, 19141707

Summary (from the reference record of this pathway):
General Background Plants accumulate and mobilize starch in both photosynthetic tissue (leaves) and non-photosynthetic storage tissues (such as tuber and seed endosperm). In leaves, starch is synthesized during the light period and is degraded during the dark period. In storage tissues, starch is degraded during tuber sprouting and seed germinating. Except for seed endosperm where starch degradation occurs in an acellular tissue, starch degradation generally occurs in the plastids (chloroplast of leaves and amyloplast of tubers) where starch accumulates. Isoforms of the starch degradation enzymes are also found and in many cases abundant in extra-plastidic subcellular locations in leaves and tubers. Their physiological functions are not well understood [PMID 20192737]. About This Pathway In leaves, starch biosynthesis leads to the formation of granules in the chloroplast stroma during the light period and the granules are degraded during the dark period. The starch granules have very complex structures. Starch is composed of two different polyglucan chains, amylopectins and α-amyloses. The amylopectin chains form double helices that are tightly packed in layers of crystalline lamellae. Starch degradation must proceed from the outside of these granules and requires the disruption of the tight association between amylopectin chains [PMID 20192737]. Recent work has helped to reveal multiple enzymes that are involved in making the exterior polyglucan chains on the starch polymers more accessible to hydrolytic degradation. Notably, in Arabidopsis two enzymes, glucan, water dikinase (GWD) [PMID 16914145, 17666166] and phosphoglucan, water dikinase (PWD) [PMID 15686522, 15618411] sequentially catalyze the addition of phosphate to the C6 and then the C3 residues of glucosyl residues in the amylopectin chains to move them from an insoluble to a soluble state [PMID 19325165, 20192737]. The SEX4 glucan phosphatase can help to make these soluble chains better substrates for the hydrolytic activity of β-amylases by removing the phosphates residues [PMID 20192737]. β-amylases such as BAM3 remove maltose units from the α-1,4-linked unbranched chains of the amylopectin. Maltose is then transported out of the chloroplast for inclusion in various cytosolic sugar metabolism pathways. As BAM3 and other chloroplastic β-amylases release maltose from the exposed chains, they eventually encounter branch points introduced by α-1,6-linked glucosyl residues. Glucoses linked in this manner are not substrates for β-amylases so these enzymes cannot act on the exposed chains again until a debranching enzyme, such as isoamylase 3 (ISA3) removes the α-1,6 linkages. Chloroplastic β-amylases can then continue to release maltose units for export. Malto-oligosaccharide chains containing fewer than four glucosyl residues can be acted on by DPE1 or other chloroplastic disproportionating enzymes to release glucose. This glucose is also be transported to the cytosol for use in sugar metabolism [PMID 20192737]. Though it is not depicted in this pathway, Chloroplastic β-amylases enzymes also likey act on any α-1,4-linked-malto-oligosaccharide chains that are free in the stroma that contain at least four glucose residues [PMID 20192737]. In some species, including Chlamydomonas reinhardtii [PMID 17018036]and Oryza sativa (rice) [PMID 18621947], the malto-oligosaccharides may also be broken down to α-D-glucose 1-phosphate by malto-oligosaccharide phosphorylase enzymes (see reaction). Although a chloroplastic enzyme with this activity can be found in Arabidopsis (PHS1), there is no evidence that it actually participates in starch degradation in that species [PMID 15173560]. In general, the potential in planta role of these enzymes in starch degradation remains a matter of on-going debate and investigation [PMID 20192737].
